Protein biosynthesis > ribosome biogenesis > large ribosomal subunit (LSU) > LSU processome > pre-60S ribosomal subunit nuclear export > export factor (NMD3)
Petunia axillaris, MapMan bin assignment (PLAZA 5.0)

Identifier: 17.1.2.2.2.5
Parent bin: Protein biosynthesis > ribosome biogenesis > large ribosomal subunit (LSU) > LSU processome > pre-60S ribosomal subunit nuclear export

Genes assigned to this bin (5):
Peaxi162Scf00078g00146, Peaxi162Scf00152g00095, Peaxi162Scf00325g00093, Peaxi162Scf00334g00113, Peaxi162Scf00357g00048
